Thiamine metabolism - Caproicibacterium amylolyticum
KEGG pathway caml00730
Organism: Caproicibacterium amylolyticum (Prokaryotes > Bacteria > Clostridia > Caproicibacterium)
Projected from a reference pathway through KEGG orthologs, so not all of it need apply to this organism.
Class: Metabolism > Metabolism of cofactors and vitamins

Thiamine salvage pathway, HMP/HET => TMP (module M00899, complete in this genome):
1) 5-(2-Hydroxyethyl)-4-methylthiazole => 4-Methyl-5-(2-phosphooxyethyl)thiazole. ATP + 5-(2-Hydroxyethyl)-4-methylthiazole <=> ADP + 4-Methyl-5-(2-phosphooxyethyl)thiazole (R04448, EC 2.7.1.50). Catalysed by hydroxyethylthiazole kinase: thiM (H6X83_02480).
2) New starting compound: 4-Amino-5-hydroxymethyl-2-methylpyrimidine => 4-Amino-2-methyl-5-(phosphooxymethyl)pyrimidine. ATP + 4-Amino-5-hydroxymethyl-2-methylpyrimidine <=> ADP + 4-Amino-2-methyl-5-(phosphooxymethyl)pyrimidine (R03471, EC 2.7.1.49). Catalysed by hydroxymethylpyrimidine/phosphomethylpyrimidine kinase: thiD (H6X83_02490).
3) 4-Amino-2-methyl-5-(phosphooxymethyl)pyrimidine => 4-Amino-5-hydroxymethyl-2-methylpyrimidine diphosphate. ATP + 4-Amino-2-methyl-5-(phosphooxymethyl)pyrimidine <=> ADP + 4-Amino-5-hydroxymethyl-2-methylpyrimidine diphosphate (R04509, EC 2.7.4.7). Catalysed by hydroxymethylpyrimidine/phosphomethylpyrimidine kinase: thiD.
4) 4-Amino-5-hydroxymethyl-2-methylpyrimidine diphosphate + 4-Methyl-5-(2-phosphooxyethyl)thiazole => Thiamin monophosphate. 4-Amino-5-hydroxymethyl-2-methylpyrimidine diphosphate + 4-Methyl-5-(2-phosphooxyethyl)thiazole <=> Diphosphate + Thiamin monophosphate (R03223, EC 2.5.1.3). Catalysed by thiamine-phosphate pyrophosphorylase: thiE (H6X83_02475).

Thiamine biosynthesis, archaea, AIR (+ NAD+) => TMP/TPP (module M00896, partly present):
1) Glycine + NAD+ => ADP-5-ethyl-4-methylthiazole-2-carboxylate. Reaction R12026. No gene is listed for this step.
2) ADP-5-ethyl-4-methylthiazole-2-carboxylate => 2-(2-Carboxy-4-methylthiazol-5-yl)ethyl phosphate. Reaction R10711. No gene is listed for this step.
3) New starting compound: Aminoimidazole ribotide => 4-Amino-2-methyl-5-(phosphooxymethyl)pyrimidine. Aminoimidazole ribotide + S-Adenosyl-L-methionine <=> 4-Amino-2-methyl-5-(phosphooxymethyl)pyrimidine + 5'-Deoxyadenosine + L-Methionine + Formate + CO (R03472, EC 4.1.99.17). Catalysed by phosphomethylpyrimidine synthase: thiC (H6X83_09780).
4) 4-Amino-2-methyl-5-(phosphooxymethyl)pyrimidine => 4-Amino-5-hydroxymethyl-2-methylpyrimidine diphosphate. Reaction R04509 (thiD), as in step 3 of module M00899.
5) 4-Amino-5-hydroxymethyl-2-methylpyrimidine diphosphate + 2-(2-Carboxy-4-methylthiazol-5-yl)ethyl phosphate => Thiamin monophosphate. 4-Amino-5-hydroxymethyl-2-methylpyrimidine diphosphate + 2-(2-Carboxy-4-methylthiazol-5-yl)ethyl phosphate <=> Thiamin monophosphate + Diphosphate + CO2 (R10712, EC 2.5.1.3). Catalysed by thiamine-phosphate pyrophosphorylase: thiE.
6) Thiamin monophosphate => Thiamin diphosphate. Reaction R00617. No gene is listed for this step.

Further reactions:
* Adenylyl-[sulfur-carrier protein] => Thiocarboxy-[sulfur-carrier protein]. [Enzyme]-S-sulfanylcysteine + Adenylyl-[sulfur-carrier protein] + Reduced acceptor <=> AMP + Thiocarboxy-[sulfur-carrier protein] + [Enzyme]-cysteine + Acceptor (R07461, EC 2.8.1.4). Catalysed by tRNA uracil 4-sulfurtransferase: thiI (H6X83_00790).
* Thiamin monophosphate => Thiamine. Thiamin monophosphate + H2O <=> Thiamine + Orthophosphate (R02135, EC 3.1.3.100). Catalysed by ribosome biogenesis GTPase / thiamine phosphate phosphatase: rsgA (H6X83_06495).
* Thiamine => Thiamin diphosphate. ATP + Thiamine <=> AMP + Thiamin diphosphate (R00619, EC 2.7.6.2). Catalysed by thiamine pyrophosphokinase: H6X83_06500.
* Thiamin diphosphate => Thiamin monophosphate. Thiamin diphosphate + H2O <=> Thiamin monophosphate + Orthophosphate (R00615, EC 3.6.1.-). Catalysed by ribosome biogenesis GTPase / thiamine phosphate phosphatase: rsgA.
* Thiamin diphosphate => Thiamin triphosphate. Thiamin diphosphate + ADP <=> Thiamin triphosphate + AMP (R11319, EC 2.7.4.3). Catalysed by adenylate kinase: H6X83_01330.
* D-Glyceraldehyde 3-phosphate + Pyruvate => 1-Deoxy-D-xylulose 5-phosphate. Pyruvate + D-Glyceraldehyde 3-phosphate <=> 1-Deoxy-D-xylulose 5-phosphate + CO2 (R05636, EC 2.2.1.7). Catalysed by 1-deoxy-D-xylulose-5-phosphate synthase: H6X83_10065, H6X83_03595.
* [Enzyme]-cysteine + L-Cysteine => [Enzyme]-S-sulfanylcysteine. [Enzyme]-cysteine + L-Cysteine <=> [Enzyme]-S-sulfanylcysteine + L-Alanine (R07460, EC 2.8.1.7). Catalysed by cysteine desulfurase: H6X83_00785, H6X83_03230.

Modules complete in this genome:
* Thiamine salvage pathway, HMP/HET => TMP (M00899)
